# Multi-process regulation > Programmed Cell Death (PCD) system > CPR5-CKI signalling pathway

Organism: Carpinus fangiana
Source: MapMan bin assignment (PLAZA 5.0)

Multi-process regulation > Programmed Cell Death (PCD) system > CPR5-CKI signalling pathway > regulatory nucleoporin (CPR5) (1):
Cfa002745

Multi-process regulation > Programmed Cell Death (PCD) system > CPR5-CKI signalling pathway > cyclin-dependent kinase inhibitor (SIM) (2):
Cfa001771, Cfa010131

Identifier: 27.2.9
Parent bin: Multi-process regulation > Programmed Cell Death (PCD) system
Child terms with annotated genes: Multi-process regulation > Programmed Cell Death (PCD) system > CPR5-CKI signalling pathway > regulatory nucleoporin (CPR5) (1); Multi-process regulation > Programmed Cell Death (PCD) system > CPR5-CKI signalling pathway > cyclin-dependent kinase inhibitor (SIM) (2)
